Inflammatory response pathway
Organism: Bos taurus. WikiPathways WP453.
This pathway was inferred from Homo sapiens pathway WP453.gpml (WP453_r142098) with a 96.0% conversion rate.
Classified as: epithelial cell; fibroblast; inflammatory response pathway; CD4-positive helper T cell; B cell

Inflammation is a protective response of cells to pathogens, infection or tissue damage. It involves the coordinated communication of different immune cells and blood vessels through an intricate cascade of molecular signals. Inflammation can cause fever, cardiovascular pathology, allergy anaphylaxis, fibrosis, autoimmunity, etc.

The inflammatory response has four phases: inflammatory inducers (infection or tissue damage), inflammatory sensors (mast cells and macrophages), inflammatory mediators (cytokines, chemokines, etc.) and the tissues that are affected. Each phase has many options that are triggered based on the type pathogen introduced.

In addition, chronic inflammatory conditions, where an inducer is not well defined, are becoming more common. These conditions are of particular interest because they coincide with other diseases such as obesity, type 2 diabetes, atherosclerosis, neurodegenerative diseases and cancer. Source

Proteins on this pathway have targeted assays available via the CPTAC Assay Portal

How the pathway is wired:
- B cell -- (IGHA2 (LOC524810), IGHA1 (LOC524810), IGHM)
- B cell -- IL4R
- B cell -- IL5RA
- B cell -- CD40LG
- B cell -- CD28 (catalysed by (CD86, CD80))
- CD40LG -- CD40
- CD40 -- TH cell
- TH cell -- (LCK, ZAP70)
- TH cell leads to (IFNG, IL2, IL4, IL5)
- TH cell -- (IL2RB, IL2RG, IL2RA)
- CD28 -- TH cell

Members (32): LOC524810, CD86, TNFRSF1B, LAMB2, IFNG, IGHM, THBS3, VTN, IL2, IL4R, IL2RB, LCK, LAMB1, IL2RG, IL4, COL3A1, CD40, COL1A1, LAMC2, COL1A2, CD28, CD40LG, TNFRSF1A, FN1, CD80, IL2RA, LAMC1, ZAP70, LAMA5, THBS1, IL5, IL5RA

Diagram labels: Early response; Inflammation; Fibrotic response; Blood or lymph; Epithelium
References:
- Greisenegger S et al. (2009) Polymorphisms in inflammatory genes and the risk of ischemic stroke and transient ischemic attack: results of a multilocus genotyping assay. Clin Chem. PMID 19028820
- Monahan J et al. (1997) Attenuation of IL-5-mediated signal transduction, eosinophil survival, and inflammatory mediator release by a soluble human IL-5 receptor. J Immunol. PMID 9378992